L-kynurenine degradation in Nitratireductor arenosus

Class: Amino-acid degradation. Proteins placed by automatic annotation (unreviewed entries).

Sub-pathway: L-alanine and anthranilate from L-kynurenine
Step 1 of 1: kynureninase (EC 3.7.1.3). Genes: kynU (GN330_17695, A0A844QIG2)
  L-kynurenine + H2O = anthranilate + L-alanine + H(+) [RHEA:16813]
  3-hydroxy-L-kynurenine + H2O = 3-hydroxyanthranilate + L-alanine + H(+) [RHEA:25143]
